Organism: Puccinia coronata f. sp. avenae. Proteins placed by automatic annotation (unreviewed entries).

Sub-pathway: (R)-pantoate from 3-methyl-2-oxobutanoate
Step 1 of 2: 3-methyl-2-oxobutanoate hydroxymethyltransferase (EC 2.1.2.11). Genes: PCANC_05887 (A0A2N5VY81)
  (6R)-5,10-methylene-5,6,7,8-tetrahydrofolate + 3-methyl-2-oxobutanoate + H2O = 2-dehydropantoate + (6S)-5,6,7,8-tetrahydrofolate [RHEA:11824]

Sub-pathway: (R)-pantothenate from (R)-pantoate and beta-alanine
Step 1 of 1: pantoate--beta-alanine ligase (AMP-forming) (EC 6.3.2.1). Genes: PCANC_17356 (A0A2N5U4U5), PCANC_21320 (A0A2N5UJR7)
  (R)-pantoate + beta-alanine + ATP = (R)-pantothenate + AMP + diphosphate + H(+) [RHEA:10912]

Pathway: (R)-pantothenate biosynthesis (cofactor biosynthesis) in Puccinia coronata f. sp. avenae.
